A KEGG organism pathway
Organism: Corynebacterium glaucum (Prokaryotes > Bacteria > Actinomycetota > Corynebacterium)
Derived from the reference map by orthology, which does not show that the pathway is active here.

## Reactions
* 1-Acyl-sn-glycerol 3-phosphate => Phosphatidate. Phosphatidate + CoA <=> 1-Acyl-sn-glycerol 3-phosphate + Acyl-CoA (R02241, EC 2.3.1.51). Catalysed by 1-acyl-sn-glycerol-3-phosphate acyltransferase: plsC1 (CGLAU_08485).
* 1,2-Diacyl-sn-glycerol => Triacylglycerol. Triacylglycerol + CoA <=> 1,2-Diacyl-sn-glycerol + Acyl-CoA (R02251, EC 2.3.1.20). Catalysed by diacylglycerol O-acyltransferase / trehalose O-mycolyltransferase / mycolyltransferase Ag85: fbpB1 (CGLAU_05725), fbpB2 (CGLAU_05730), fbpC2 (CGLAU_11465).
* UDP-glucose => UDP-6-sulfoquinovose. UDP-glucose + Sulfite <=> UDP-6-sulfoquinovose + H2O (R05775, EC 3.13.1.1). Catalysed by UDP-sulfoquinovose synthase: CGLAU_04000.
* sn-Glycerol 3-phosphate => Glycerol. sn-Glycerol 3-phosphate + H2O <=> Glycerol + Orthophosphate (R00841, EC 3.1.3.21). Catalysed by glycerol-1-phosphatase: yutF (CGLAU_06110).
* Glycerol => sn-Glycerol 3-phosphate. ATP + Glycerol <=> ADP + sn-Glycerol 3-phosphate (R00847, EC 2.7.1.30). Catalysed by glycerol kinase: glpK (CGLAU_11520).
* D-Glycerate => 2-Phospho-D-glycerate. D-Glycerate + ATP <=> 2-Phospho-D-glycerate + ADP (R08572, EC 2.7.1.165). Catalysed by glycerate 2-kinase: garK (CGLAU_08075).

This pathway is Glycerolipid metabolism - Corynebacterium glaucum.
KEGG pathway cgv00561
Class: Metabolism > Lipid metabolism
